Central Metabolism in Defluviimonas indica DSM 24802
Subsystem of EMBL GEMs Defluviimonas indica DSM 24802, a genome-scale metabolic model of Defluviimonas indica DSM 24802. It holds 5 reactions and 7 genes.
The model file names no subsystems; reactions are grouped by the subsystem or pathway that their identifiers have in BiGG, VMH, KEGG or MetaCyc, so a group may be only a fragment of its pathway.

1. Glycerol-3-phosphate dehydrogenase (FAD) (G3PD), EC 1.1.99.5
   FAD + Glycerol 3-phosphate → Dihydroxyacetone phosphate + FADH2  (cytosol)
   Genes: WP_092164241.1

2. Gamma-hydroxybutyrate dehydrogenase (NADPH) (GHBDHy), EC 1.1.1.-, 1.1.1.
   H+ + NADPH + Succinic semialdehyde ⇌ Gamma-hydroxybutyrate + NADP+  (cytosol)
   Genes: WP_035845430.1

3. Inositol 2-dehydrogenase (INS2D), EC 1.1.1.18
   Myo-Inositol + NAD+ → H+ + NADH + 2-Inosose  (cytosol)
   Genes: WP_035841795.1 or WP_035844005.1

4. 3-oxoacid CoA-transferase (Succinyl-CoA: acetoacetate) (OCOAT1), EC 2.8.3.5
   Acetoacetate + Succinyl-CoA → Acetoacetyl-CoA + Succinate  (cytosol)
   Genes: WP_035837801.1 or WP_092164127.1 or (WP_035837801.1 and WP_092164127.1)

5. Pyruvate,phosphate dikinase. (PPDK), EC 2.7.9.1
   ATP + Phosphate + Pyruvate → AMP + H+ + Phosphoenolpyruvate + Diphosphate  (cytosol)
   Genes: WP_035846200.1

Genes: WP_092164241.1, WP_035845430.1, WP_035841795.1, WP_035844005.1, WP_035837801.1, WP_092164127.1, WP_035846200.1